Organism: Paraglaciecola arctica BSs20135. Proteins placed by automatic annotation (unreviewed entries).

Sub-pathway: protoheme from protoporphyrin-IX
Step 1 of 1: protoporphyrin ferrochelatase (EC 4.98.1.1); coproporphyrin ferrochelatase (EC 4.99.1.9). Genes: hemH (GARC_2113, K6Z6K3)
  heme b + 2 H(+) = protoporphyrin IX + Fe(2+) [RHEA:22584]
  Fe-coproporphyrin III + 2 H(+) = coproporphyrin III + Fe(2+) [RHEA:49572]

Not placed at a step:
Other members. Genes: hemY (GARC_4791, K6YYA6)

Pathway: protoheme biosynthesis (porphyrin-containing compound metabolism) in Paraglaciecola arctica BSs20135.
